RCAN3: predicted functional interactions
Reactome functional interaction network. Organism: Homo sapiens.

RCAN3 has a predicted functional interaction (classifier score) with PPP3CA (0.95), PPP3CB (0.89), PPP3CC (0.89).